methylglyoxal degradation III

Organism: Ricinus communis
Source: CastorbeanCyc enzyme list, placed on PMN pathways by enzyme name (computationally predicted pathway/genome database)

Identifier: PWY-5453
Pathway class: Methylglyoxal Detoxification
Linked pathways: methylglyoxal -> L-threonine degradation III (to methylglyoxal)
Evidence in the reference record: experimental

Summary (from the reference record of this pathway):
General Background

Methylglyoxal is produced in small amounts during glycolysis (via glycerone phosphate), fatty acid metabolism (via acetone), and protein metabolism (via aminoacetone). Methylglyoxal is highly toxic, most likely as a result of its interaction with protein side chains (see [PMID 10597025] for a review). There are several pathways for the detoxification of methylglyoxal, based on different enzymes that are able to convert methylglyoxal to less toxic compounds. These enzymes include glyoxalase enzymes, methylglyoxal reductases, aldose reductases, aldehyde reductases and methylglyoxal dehydrogenases.

About This Pathway

There are several pathways for the removal of methylglyoxal. In this pathway, methylglyoxal is reduced to acetol by the action of various enymes possessing L-glyceraldehyde 3-phosphate reductase activity. Most of the enzymes that have been characterized with this activity belong to the family of NADPH-dependent aldo-keto reductases (AKRs). For example, the human aldose reductase (EC 1.1.1.21) and aldehyde reductase (EC 1.1.1.2) are both capable of reducing methylglyoxal to acetol [PMID 1537826]. Other mammalian AKRs that were shown to catalyze this reaction include AKR1, AKR1A, AKR1B1, AKR7, AKR7A2 and AKR7A5 [PMID 16919, 10510318, 12123834, 12604212].

Several Escherichia coli K-12 enzymes homologous to the mammalian AKRs have also been shown to catalyze the same reaction [PMID 9095467]. Overexpression of the aldo-keto reductase AKR14A1, encoded by the yghZ gene, leads to increased resistance to methylglyoxal [PMID 12583903]. In addition, three other genes ( yeaE, dkgA, and dkgB) were shown to encode proteins with similar activities [PMID 16077126]. All four proteins were purified, and shown to catalyze the reaction in vitro, in the presence of NADPH. A similar enzyme has been identified in cyanobacteria [PMID 16804176].

A variation has been found in the Saccharomycete fungus Cyberlindnera mrakii, in which an NADH-dependent methylglyoxal reductase has been documented [Inoue92].

Prolonged incubations of Escherichia coli cell-free extracts with methylglyoxal resulted in conversion of acetol to (S)-propane-1,2-diol [PMID 16077126]. The enzyme proposed to catalyze this reaction is L-1,2-propanediol dehydrogenase / glycerol dehydrogenase [PMID 6183251, 3920199]. A similar conversion has been observed in other microorganisms, such as Thermoanaerobacterium thermosaccharolyticum [Cameron86]. In bacteria (S)-propane-1,2-diol is a dead-end metabolite and exits the cell rapidly [PMID 2644239].

The same reaction has also been observed in mammalian systems, where it is catalyzed by aldose reductase [PMID 1537826]. In mammals (S)-propane-1,2-diol is metabolized in the liver to L-lactate [PMID 1537826].

Reaction steps:
1. H+ + methylglyoxal + NADPH => hydroxyacetone + NADP+ (EC 1.1.1.21; RXN0-4281)
   enzyme: methylglyoxal reductase, encoded by 29942.T000005, 29950.T000031, 29950.T000032, 29950.T000039, 29973.T000014, 29973.T000017, 29973.T000018, 29973.T000019, 30128.T000222, 30147.T000509, 30147.T000664, 29801.T000172, 29844.T000187, 29844.T000188, 29844.T000189, 29844.T000190, 29844.T000191
2. hydroxyacetone + NADH + H+ <=> (S)-propane-1,2-diol + NAD+ (RXN-8632)
   no enzyme is linked to this step in the database

Genes (17): 29942.T000005, 29950.T000031, 29950.T000032, 29950.T000039, 29973.T000014, 29973.T000017, 29973.T000018, 29973.T000019, 30128.T000222, 30147.T000509, 30147.T000664, 29801.T000172, 29844.T000187, 29844.T000188, 29844.T000189, 29844.T000190, 29844.T000191
